MapMan bin: Chromatin organisation > DNA methylation > RNA-directed DNA methylation (RdDM) pathway > endoribonuclease (DCL3)
Species: Phyllostachys edulis
Database: MapMan bin assignment (PLAZA 5.0)
Identifier: 12.5.1.8
Parent bin: Chromatin organisation > DNA methylation > RNA-directed DNA methylation (RdDM) pathway

Genes assigned to this bin (2):
- PH02Gene11612
- PH02Gene13588
